Lipoate biosynthesis in Agarivorans gilvus WH0801

Genome GCF_001420915.1 (Gammaproteobacteria); 2 of 3 orthologous groups present.

- LipA, Lipoate synthase (COG0320; EC 2.8.1.8): AR383_RS05880 (WP_055732301.1, 322 aa)
  [[Fe-S] cluster scaffold protein carrying a second [4Fe-4S](2+) cluster] + N(6)-octanoyl-L-lysyl-[protein] + 2 oxidized [2Fe-2S]-[ferredoxin] + 2 S-adenosyl-L-methionine + 4 H(+) = [[Fe-S] cluster scaffold protein] + N(6)-[(R)-dihydrolipoyl]-L-lysyl-[protein] + 4 Fe(3+) + 2 hydrogen sulfide + 2 5'-deoxyadenosine + 2 L-methionine + 2 reduced [2Fe-2S]-[ferredoxin]
- LipB, Lipoate-protein ligase B (COG0321; EC 2.3.1.181): AR383_RS05875 (WP_055732300.1, 218 aa)
  octanoyl-[ACP] + L-lysyl-[protein] = N(6)-octanoyl-L-lysyl-[protein] + holo-[ACP] + H(+)
Not found in this genome: LplA (COG0095)
